Organism: Thermohalobaculum xanthum. Proteins placed by automatic annotation (unreviewed entries).

Sub-pathway: D-glyceraldehyde 3-phosphate and glycerone phosphate from D-glucose
Step 2 of 4: glucose-6-phosphate isomerase (EC 5.3.1.9). Genes: pgi (H0I76_10945, A0A8J7M704)
  alpha-D-glucose 6-phosphate = beta-D-fructose 6-phosphate [RHEA:11816]

Sub-pathway: D-glyceraldehyde 3-phosphate from glycerone phosphate
Step 1 of 1: triose-phosphate isomerase (EC 5.3.1.1). Genes: tpiA (H0I76_02230, A0A8J7M4S6)
  D-glyceraldehyde 3-phosphate = dihydroxyacetone phosphate [RHEA:18585]

Sub-pathway: pyruvate from D-glyceraldehyde 3-phosphate
Step 2 of 5: phosphoglycerate kinase (EC 2.7.2.3). Genes: pgk (H0I76_00150, A0A8J7M3H6)
  (2R)-3-phosphoglycerate + ATP = (2R)-3-phospho-glyceroyl phosphate + ADP [RHEA:14801]
Step 3 of 5: phosphoglycerate mutase (2,3-diphosphoglycerate-dependent) (EC 5.4.2.11); phosphoglycerate mutase (2,3-diphosphoglycerate-independent) (EC 5.4.2.12). Genes: gpmI (H0I76_18820, A0A8J7SJX4)
  (2R)-2-phosphoglycerate = (2R)-3-phosphoglycerate [RHEA:15901]
Step 4 of 5: phosphopyruvate hydratase (EC 4.2.1.11). Genes: eno (H0I76_00825, A0A8J7M3N7)
  (2R)-2-phosphoglycerate = phosphoenolpyruvate + H2O [RHEA:10164]
Step 5 of 5: pyruvate kinase (EC 2.7.1.40). Genes: pyk (H0I76_08610, A0A8J7M807)
  pyruvate + ATP = phosphoenolpyruvate + ADP + H(+) [RHEA:18157]

Not placed at a step:
Other members. Genes: H0I76_16750 (A0A8J7MAX3)

Pathway: glycolysis (carbohydrate degradation) in Thermohalobaculum xanthum.
